Heme synthesis in Lelliottia amnigena
Subsystem of Lelliottia_amnigena_S10_bc10_testmultiplegenomes (TheMEMOLab/SalmonMicrobialGenomeAtlas_SMGA), a genome-scale metabolic model of Lelliottia amnigena. It holds 9 reactions and 11 genes.

1. Ferrochelatase, Cytosol (FCLTc)
   Fe2+ + Protoporphyrin -> 2 H+ + Protoheme  (cytosol)
   Genes: (Lelliottia_amnigena_S10_bc10__testmultiplegenomes.RAST.CDS.4639 or Lelliottia_amnigena_S10_bc10__testmultiplegenomes.RAST.CDS.4638) or (Lelliottia_amnigena_S10_bc10__testmultiplegenomes.RAST.CDS.3969 or Lelliottia_amnigena_S10_bc10__testmultiplegenomes.RAST.CDS.3968)

2. Heme O synthase (HEMEOS), EC 2.5.1.-
   Farnesyl diphosphate + H2O + Protoheme -> Heme O + Diphosphate  (cytosol)
   Genes: Lelliottia_amnigena_S10_bc10__testmultiplegenomes.RAST.CDS.3869

3. glutamate-1-semialdehyde aminotransferase (G1SAT), EC 5.4.3.8
   L-Glutamate 1-semialdehyde <-> 5-Amino-4-oxopentanoate  (cytosol)
   Genes: Lelliottia_amnigena_S10_bc10__testmultiplegenomes.RAST.CDS.3690

4. Porphobilinogen Synthase (PPBNGS), EC 4.2.1.24
   2 5-Amino-4-oxopentanoate -> 2 H2O + H+ + Porphobilinogen  (cytosol)
   Genes: Lelliottia_amnigena_S10_bc10__testmultiplegenomes.RAST.CDS.3804

5. Hydroxymethylbilane Synthase (HMBS), EC 2.5.1.61, 4.3.1.8
   H2O + 4 Porphobilinogen -> Hydroxymethylbilane + 4 Ammonium  (cytosol)
   Genes: Lelliottia_amnigena_S10_bc10__testmultiplegenomes.RAST.CDS.2625

6. Uroporphyrinogen-Iii Synthase (UPP3S), EC 4.2.1.75
   Hydroxymethylbilane -> H2O + Uroporphyrinogen III  (cytosol)
   Genes: Lelliottia_amnigena_S10_bc10__testmultiplegenomes.RAST.CDS.2626

7. Uroporphyrinogen Decarboxylase (Uroporphyrinogen Iii) (UPPDC1), EC 4.1.1.37
   4 H+ + Uroporphyrinogen III -> 4 CO2 + Coproporphyrinogen III  (cytosol)
   Genes: Lelliottia_amnigena_S10_bc10__testmultiplegenomes.RAST.CDS.3112

8. Coproporphyrinogen Oxidase (O2 Required) (CPPPGO), EC 1.3.3.3
   Coproporphyrinogen III + 2 H+ + O2 -> 2 CO2 + 2 H2O + Protoporphyrinogen IX  (cytosol)
   Genes: Lelliottia_amnigena_S10_bc10__testmultiplegenomes.RAST.CDS.1296

9. uroporphyrinogen decarboxylase (uroporphyrinogen I) (UPPDC2b)
   UroporphyrinogenI + 4 H+ -> 4 CO2 + Coproporphyrinogen I  (cytosol)
   Genes: Lelliottia_amnigena_S10_bc10__testmultiplegenomes.RAST.CDS.3112